Organism: Glycine max
Source: MapMan bin assignment (MapMan store resource 533)

MnmA pathway (3):
- glyma.09g147800
- glyma.12g057700
- LOC100785275 (tRNA-specific 2-thiouridylase MnmA)

GTPase (2):
LOC100779193 LOC100818096

MapMan bin: RNA processing > organelle machinery > RNA modification > tRNA maturation
Identifier: 16.6.2.1
Parent bin: RNA processing > organelle machinery > RNA modification
Child terms with annotated genes: RNA processing > organelle machinery > RNA modification > tRNA maturation > MnmA pathway (3); RNA processing > organelle machinery > RNA modification > tRNA maturation > GTPase (TrmE) (2)
